A KEGG organism pathway
Organism: Fulvivirga lutea (Prokaryotes > Bacteria > Bacteroidota > Fulvivirga)
Derived from the reference map by orthology, which does not show that the pathway is active here.

## Interactions and regulation (reference wiring, genes placed by orthology)
  Key: -> activation, -| inhibition, => induced expression, =| repressed expression, --- binding, -+- dissociation, ..> indirect effect, -/- lost interaction, ... state change.
  JR347_01060 [MMAB] -> Cob(II)alamin (binding/association)
  Cobamide coenzyme -> scpA/JR347_07575 [MUT]
  Cobamide coenzyme --- meaB
  meaB --- scpA/JR347_07575 [MUT]

## Genes
  JR347_01060: cob(I)yrinic acid a,c-diamide adenosyltransferase [K00798; EC 2.5.1.17]
  meaB (JR347_00505): methylmalonyl Co-A mutase-associated GTPase MeaB [K07588; EC 3.6.5.-]
  scpA (JR347_07570): methylmalonyl-CoA mutase [K01847; EC 5.4.99.2]
  JR347_07575: hypothetical protein [K01847; EC 5.4.99.2]
  metH (JR347_14045): methionine synthase [K00548; EC 2.1.1.13]
  JR347_14340: homocysteine S-methyltransferase family protein [K00548; EC 2.1.1.13]

The pathway described above: Cobalamin transport and metabolism - Fulvivirga lutea
KEGG pathway fuv04980
Class: Organismal Systems > Digestive system
